Cell wall organisation > lignin > monolignol biosynthesis > caffeic acid O-methyltransferase (COMT)
Citrus clementina, MapMan bin assignment (PLAZA 5.0)

Identifier: 21.6.1.7
Parent bin: Cell wall organisation > lignin > monolignol biosynthesis

Genes assigned to this bin (4):
- LOC18049347 (caffeic acid 3-O-methyltransferase)
- LOC18049500 (caffeic acid 3-O-methyltransferase)
- LOC18033532 (caffeic acid 3-O-methyltransferase)
- LOC18049499 (caffeic acid 3-O-methyltransferase)
